# Protein modification > phosphorylation > TKL protein kinase superfamily > RLCK-VIII receptor-like protein kinase families

Organism: Capsicum annuum
Source: MapMan bin assignment (PLAZA 5.0)

Protein modification > phosphorylation > TKL protein kinase superfamily > RLCK-VIII receptor-like protein kinase families > receptor-like protein kinase (RLCK-VIII) (6):
CAN.G128.52, CAN.G305.39, CAN.G484.115, CAN.G484.87, CAN.G710.66, CAN.G960.15

Protein modification > phosphorylation > TKL protein kinase superfamily > RLCK-VIII receptor-like protein kinase families > receptor-like protein kinase (RLCK-VIII-sis) (1):
CAN.G631.43

Identifier: 18.4.1.38
Parent bin: Protein modification > phosphorylation > TKL protein kinase superfamily
Child terms with annotated genes: Protein modification > phosphorylation > TKL protein kinase superfamily > RLCK-VIII receptor-like protein kinase families > receptor-like protein kinase (RLCK-VIII) (6); Protein modification > phosphorylation > TKL protein kinase superfamily > RLCK-VIII receptor-like protein kinase families > receptor-like protein kinase (RLCK-VIII-sis) (1)
